Organism: Solanum lycopersicum
Source: MapMan bin assignment (PLAZA 5.0)

Genes assigned to this bin (1):
- LOC101251203 (ribokinase)

MapMan bin: Carbohydrate metabolism > ribose metabolism > ribokinase
Identifier: 3.8.1
Parent bin: Carbohydrate metabolism > ribose metabolism
